# RNA processing > RNA 3'-end processing > snRNA maturation > DSP snRNA processing complex > component DSP3/SIEL

Organism: Amborella trichopoda
Source: MapMan bin assignment (PLAZA 5.0)

Genes assigned to this bin (1):
- ATR0605G352

Identifier: 16.3.2.1.3
Parent bin: RNA processing > RNA 3'-end processing > snRNA maturation > DSP snRNA processing complex
